Pathway: Autoimmune thyroid disease - Rhinopithecus bieti (black snub-nosed monkey)
KEGG pathway rbb05320
Organism: Rhinopithecus bieti (black snub-nosed monkey) (Eukaryotes > Animals > Mammals > Primates)
The steps and any description are KEGG's general ones. This genome's genes are matched to them by orthology.
Class: Human Diseases > Immune disease

## Interactions and regulation (reference wiring, genes placed by orthology)
CD80/CD86 activates CD28.
FASLG activates FAS.
CD40LG activates CD40.
108511997 [IGH] group (108511997 [IGH], 108512001 [IGH], 108519975 [IGH], 108519976 [IGH], 108519983 [IGH], 108519992 [IGH], 108520828 [IGH], 108522153 [IGH], 108524775 [IGH]) activates TSHR.
CD86 activates CD28.
108511997 [IGH] group inhibits TSHR.

## Genes
TPO (108520786): thyroid peroxidase isoform X1 [K00431; EC 1.11.1.8]
GZMB (108515190): granzyme B isoform X1 [K01353; EC 3.4.21.79]
CD40 (108533323): tumor necrosis factor receptor superfamily member 5 isoform X1 [K03160]
CD40LG (108542673): CD40 ligand [K03161]
TSHR (108530805): thyrotropin receptor isoform X1 [K04249]
FASLG (108526259): tumor necrosis factor ligand superfamily member 6 [K04389]
FAS (108526609): tumor necrosis factor receptor superfamily member 6 isoform X1 [K04390]
TSHB (108528124): thyrotropin subunit beta [K05251]
CD80 (108541888): T-lymphocyte activation antigen CD80 isoform X1 [K05412]
CD86 (108541474): T-lymphocyte activation antigen CD86 isoform X1 [K05413]
108525122: interferon alpha [K05414]
108525752: interferon alpha [K05414]
IFNA8 (108536968): LOW QUALITY PROTEIN: interferon alpha-8 [K05414]
108536996: interferon alpha [K05414]
108537115: interferon alpha [K05414]
IFNA6 (108537124): interferon alpha-6 [K05414]
108538560: interferon alpha [K05414]
IL5 (108529588): interleukin-5 [K05428]
IL2 (108515581): interleukin-2 [K05429]
IL4 (108529583): interleukin-4 isoform X1 [K05430]
IL10 (108535116): interleukin-10 [K05443]
CD28 (108537220): T-cell-specific surface glycoprotein CD28 isoform X1 [K06470]
CTLA4 (108537198): cytotoxic T-lymphocyte protein 4 isoform X1 [K06538]
108522562: popy class I histocompatibility antigen, alpha chain E isoform X1 [K06751]
108525667: HLA class I histocompatibility antigen, B-38 alpha chain isoform X1 [K06751]
108528429: mamu class I histocompatibility antigen, alpha chain F [K06751]
108528432: saoe class I histocompatibility antigen, C alpha chain-like isoform X1 [K06751]
108528436: HLA class I histocompatibility antigen, A-11 alpha chain isoform X1 [K06751]
108543093: class I histocompatibility antigen, Gogo-B*0101 alpha chain-like [K06751]
108543097: class I histocompatibility antigen, Gogo-B*0101 alpha chain-like isoform X1 [K06751]
108512973: HLA class II histocompatibility antigen, DM beta chain isoform X1 [K06752]
108512974: HLA class II histocompatibility antigen, DM alpha chain isoform X1 [K06752]
108512982: HLA class II histocompatibility antigen, DO beta chain [K06752]
108512983: HLA class II histocompatibility antigen, DQ beta 1 chain [K06752]
108512984: HLA class II histocompatibility antigen, DQ alpha 1 chain [K06752]
108512985: HLA class II histocompatibility antigen, DO alpha chain isoform X1 [K06752]
108519881: mamu class II histocompatibility antigen, DR alpha chain [K06752]
108519884: HLA class II histocompatibility antigen, DRB1-13 beta chain isoform X1 [K06752]
108519885: HLA class II histocompatibility antigen, DR beta 5 chain [K06752]
108540290: HLA class II histocompatibility antigen, DP beta 1 chain-like [K06752]
108540291: HLA class II histocompatibility antigen, DP beta 1 chain [K06752]
108540294: HLA class II histocompatibility antigen, DP alpha 1 chain [K06752]
108511997: immunoglobulin heavy chain [K06856]
108512001: immunoglobulin heavy chain [K06856]
108519975: immunoglobulin heavy chain [K06856]
108519976: immunoglobulin heavy chain [K06856]
108519983: immunoglobulin heavy chain [K06856]
108519992: immunoglobulin heavy chain [K06856]
108520828: immunoglobulin heavy chain [K06856]
108522153: immunoglobulin heavy chain [K06856]
108524775: immunoglobulin heavy chain [K06856]
PRF1 (108530336): perforin-1 [K07818]
CGA (108538506): glycoprotein hormones alpha chain [K08522]
TG (108531606): thyroglobulin [K10809]
